EMBL GEMs Limnochorda pilosa HC45: Oxidative Phosphorylation
Organism: Limnochorda pilosa HC45
20 reactions and 20 genes.
The model file names no subsystems; reactions are grouped by the subsystem or pathway that their identifiers have in BiGG, VMH, KEGG or MetaCyc, so a group may be only a fragment of its pathway.

1. Calcium transport via ABC system (CA2abc), EC 3.6.3.8
   ATP [cytosol] + H2O [cytosol] + Calcium [extracellular space] -> ADP [cytosol] + Calcium [cytosol] + H+ [cytosol] + Phosphate [cytosol]
   Genes: WP_082726679.1

2. Formate dehydrogenase (quinone-8: 2 protons) (FDH2), EC 1.2.2.1
   Formate [cytosol] + 3 H+ [cytosol] + Ubiquinone-8 [cytosol] -> CO2 [cytosol] + Ubiquinol-8 [cytosol] + 2 H+ [extracellular space]
   Genes: WP_068133148.1 and WP_068136823.1 and WP_082726050.1

3. Formate Dehydrogenase (menaquinone-8: 2 protons) (FDH3), EC 1.2.2.1
   Formate [cytosol] + 3 H+ [cytosol] + Menaquinone 8 [cytosol] -> CO2 [cytosol] + Menaquinol 8 [cytosol] + 2 H+ [extracellular space]
   Genes: WP_068133148.1 and WP_068136823.1 and WP_082726050.1

4. Formate dehydrogenase (quinone-8) (periplasm) (FDH4pp)
   2 H+ [cytosol] + Ubiquinone-8 [cytosol] + Formate [periplasm] -> Ubiquinol-8 [cytosol] + CO2 [periplasm] + H+ [periplasm]
   Genes: (WP_068133148.1 and WP_082726050.1) or (WP_068136820.1 and WP_068136823.1) or (WP_068133148.1 and WP_068136823.1 and WP_082726050.1)

5. Formate dehydrogenase (quinone-8) (periplasm) (FDH4pp_1), EC 1.2.2.1
   2 H+ [cytosol] + Ubiquinone-8 [cytosol] + Formate [periplasm] -> CO2 [cytosol] + Ubiquinol-8 [cytosol] + H+ [periplasm]
   Genes: (WP_068133148.1 and WP_068136823.1 and WP_082726050.1) or (WP_068136820.1 and WP_068136823.1 and WP_082726050.1)

6. Formate Dehydrogenase (menaquinone-8) (periplasm) (FDH5pp)
   2 H+ [cytosol] + Menaquinone 8 [cytosol] + Formate [periplasm] -> Menaquinol 8 [cytosol] + CO2 [periplasm] + H+ [periplasm]
   Genes: (WP_068136820.1 and WP_068136823.1) or (WP_068133148.1 and WP_068136823.1 and WP_082726050.1)

7. Formate Dehydrogenase (menaquinone-8) (periplasm) (FDH5pp_1), EC 1.2.2.1
   2 H+ [cytosol] + Menaquinone 8 [cytosol] + Formate [periplasm] -> CO2 [cytosol] + Menaquinol 8 [cytosol] + H+ [periplasm]
   Genes: (WP_068133148.1 and WP_068136823.1 and WP_082726050.1) or (WP_068136820.1 and WP_068136823.1 and WP_082726050.1)

8. Glycerol-3-phosphate dehydrogenase (ubiquinone-8) (G3PD5)
   Glycerol 3-phosphate + Ubiquinone-8 -> Dihydroxyacetone phosphate + Ubiquinol-8  (cytosol)
   Genes: WP_082725772.1

9. Glycerol-3-phosphate dehydrogenase (menaquinone-8) (G3PD6)
   Glycerol 3-phosphate + Menaquinone 8 -> Dihydroxyacetone phosphate + Menaquinol 8  (cytosol)
   Genes: WP_082725772.1

10. Glycerol-3-phosphate dehydrogenase (demethylmenaquinone-8) (G3PD7), EC 1.1.99.5
   2-Demethylmenaquinone 8 + Glycerol 3-phosphate -> 2-Demethylmenaquinol 8 + Dihydroxyacetone phosphate  (cytosol)
   Genes: WP_082725772.1

11. Hydrogenase (ubiquinone-8: 2 protons) (HYD1)
   2 H+ [cytosol] + H2 [cytosol] + Ubiquinone-8 [cytosol] -> Ubiquinol-8 [cytosol] + 2 H+ [extracellular space]
   Genes: WP_068134143.1 and WP_068134145.1 and WP_082725784.1

12. Hydrogenase (ubiquinone-8: 2 protons) (periplasm) (HYD1pp)
   2 H+ [cytosol] + H2 [cytosol] + Ubiquinone-8 [cytosol] -> Ubiquinol-8 [cytosol] + 2 H+ [periplasm]
   Genes: WP_068134143.1 and WP_068134145.1 and WP_082725784.1

13. Hydrogenase (menaquinone8: 2 protons) (periplasm) (HYD2pp)
   2 H+ [cytosol] + H2 [cytosol] + Menaquinone 8 [cytosol] -> Menaquinol 8 [cytosol] + 2 H+ [periplasm]
   Genes: WP_068134143.1 and WP_068134145.1 and WP_082725784.1

14. Hydrogenase (Demethylmenaquinone-8: 2 protons) (HYD3), EC 1.18.99.1
   2-Demethylmenaquinone 8 [cytosol] + 2 H+ [cytosol] + H2 [cytosol] -> 2-Demethylmenaquinol 8 [cytosol] + 2 H+ [extracellular space]
   Genes: WP_068134143.1 and WP_068134145.1 and WP_082725784.1

15. Hydrogenase (Demethylmenaquinone-8: 2 protons) (periplasm) (HYD3pp), EC 1.18.99.1
   2-Demethylmenaquinone 8 [cytosol] + 2 H+ [cytosol] + H2 [cytosol] -> 2-Demethylmenaquinol 8 [cytosol] + 2 H+ [periplasm]
   Genes: WP_068134143.1 and WP_068134145.1 and WP_082725784.1

16. L-Lactate dehydrogenase (ubiquinone) (L_LACD2), EC 1.1.2.3
   L-Lactate + Ubiquinone-8 -> Pyruvate + Ubiquinol-8  (cytosol)
   Genes: WP_068140858.1 and WP_068140861.1 and WP_082726485.1

17. L-Lactate dehydrogenase (menaquinone) (L_LACD3), EC 1.1.2.3
   L-Lactate + Menaquinone 8 -> Menaquinol 8 + Pyruvate  (cytosol)
   Genes: WP_068140858.1 and WP_068140861.1 and WP_082726485.1

18. QRr
   H+ + NADPH + Ubiquinone -> NADP+ + Ubiquinol  (cytosol)
   Genes: WP_068133437.1

19. Thioredoxin reductase (NADPH) (TRDR), EC 1.8.1.9
   H+ + NADPH + Oxidized thioredoxin -> NADP+ + Reduced thioredoxin  (cytosol)
   Genes: WP_068132879.1 or WP_068133838.1 or WP_068138624.1 or WP_068142197.1 or WP_082725962.1 or WP_082726226.1 or (WP_068138614.1 and WP_068138624.1) or (WP_068138624.1 and WP_082725962.1)

20. Thiosulfate Dehydrogenase ubiquinone 8  periplasm (TSULDHpp3)
   Ubiquinol-8 [cytosol] + 2 H+ [periplasm] + Thiosulfate [periplasm] -> 2 H+ [cytosol] + Ubiquinone-8 [cytosol] + Hydrogen sulfide [periplasm] + Sulfite [periplasm]